EMBL GEMs Gallionella capsiferriformans ES 2: Transport, Inner Membrane
Organism: Gallionella capsiferriformans ES 2
97 reactions and 35 genes.
The model file names no subsystems; reactions are grouped by the subsystem or pathway that their identifiers have in BiGG, VMH, KEGG or MetaCyc, so a group may be only a fragment of its pathway.

reaction | equation | compartment | EC | gene rule | PMID
2-Acyl-sn-glycero-3-phosphatidate (n-C14:0) transporter via facilitated diffusion (periplasm) | 2-tetradecanoyl-sn-glycerol 3-phosphate [periplasm] -> 2-tetradecanoyl-sn-glycerol 3-phosphate [cytosol] | several | - | WP_013292597.1 | -
2-Acyl-sn-glycero-3-phosphatidate (n-C14:1) transporter via facilitated diffusion (periplasm) | 2-tetradec-7-enoyl-sn-glycerol 3-phosphate [periplasm] -> 2-tetradec-7-enoyl-sn-glycerol 3-phosphate [cytosol] | several | - | WP_013292597.1 | -
2-Acyl-sn-glycero-3-phosphatidate (n-C16:0) transporter via facilitated diffusion (periplasm) | 2-hexadecanoyl-sn-glycerol 3-phosphate [periplasm] -> 2-hexadecanoyl-sn-glycerol 3-phosphate [cytosol] | several | - | WP_013292597.1 | -
2-Acyl-sn-glycero-3-phosphatidate (n-C16:1) transporter via facilitated diffusion (periplasm) | 2-hexadec-9-enoyl-sn-glycerol 3-phosphate [periplasm] -> 2-hexadec-9-enoyl-sn-glycerol 3-phosphate [cytosol] | several | - | WP_013292597.1 | -
2-Acyl-sn-glycero-3-phosphatidate (n-C18:0) transporter via facilitated diffusion (periplasm) | 2-octadecanoyl-sn-glycerol 3-phosphate [periplasm] -> 2-octadecanoyl-sn-glycerol 3-phosphate [cytosol] | several | - | WP_013292597.1 | -
2-Acyl-sn-glycero-3-phosphatidate (n-C18:1) transporter via facilitated diffusion (periplasm) | 2-octadec-11-enoyl-sn-glycerol 3-phosphate [periplasm] -> 2-octadec-11-enoyl-sn-glycerol 3-phosphate [cytosol] | several | - | WP_013292597.1 | -
2-Acyl-sn-glycero-3-phosphoethanolamine (n-C12:0) transporter via facilitated diffusion (periplasm) | 2-Acyl-sn-glycero-3-phosphoethanolamine (n-C12:0) [periplasm] -> 2-Acyl-sn-glycero-3-phosphoethanolamine (n-C12:0) [cytosol] | several | - | WP_013292597.1 | -
2-Acyl-sn-glycero-3-phosphoethanolamine (n-C14:0) transporter via facilitated diffusion (periplasm) | 2-Acyl-sn-glycero-3-phosphoethanolamine (n-C14:0) [periplasm] -> 2-Acyl-sn-glycero-3-phosphoethanolamine (n-C14:0) [cytosol] | several | - | WP_013292597.1 | -
2-Acyl-sn-glycero-3-phosphoethanolamine (n-C14:1) transporter via facilitated diffusion (periplasm) | 2-Acyl-sn-glycero-3-phosphoethanolamine (n-C14:1) [periplasm] -> 2-Acyl-sn-glycero-3-phosphoethanolamine (n-C14:1) [cytosol] | several | - | WP_013292597.1 | -
2-Acyl-sn-glycero-3-phosphoethanolamine (n-C16:0) transporter via facilitated diffusion (periplasm) | 2-Acyl-sn-glycero-3-phosphoethanolamine (n-C16:0) [periplasm] -> 2-Acyl-sn-glycero-3-phosphoethanolamine (n-C16:0) [cytosol] | several | - | WP_013292597.1 | -
2-Acyl-sn-glycero-3-phosphoethanolamine (n-C16:1) transporter via facilitated diffusion (periplasm) | 2-Acyl-sn-glycero-3-phosphoethanolamine (n-C16:1) [periplasm] -> 2-Acyl-sn-glycero-3-phosphoethanolamine (n-C16:1) [cytosol] | several | - | WP_013292597.1 | -
2-Acyl-sn-glycero-3-phosphoethanolamine (n-C18:0) transporter via facilitated diffusion (periplasm) | 2-Acyl-sn-glycero-3-phosphoethanolamine (n-C18:0) [periplasm] -> 2-Acyl-sn-glycero-3-phosphoethanolamine (n-C18:0) [cytosol] | several | - | WP_013292597.1 | -
2-Acyl-sn-glycero-3-phosphoethanolamine (n-C18:1) transporter via facilitated diffusion (periplasm) | 2-Acyl-sn-glycero-3-phosphoethanolamine (n-C18:1) [periplasm] -> 2-Acyl-sn-glycero-3-phosphoethanolamine (n-C18:1) [cytosol] | several | - | WP_013292597.1 | -
2-Acyl-sn-glycero-3-phosphoglycerol (n-C12:0) transporter via facilitated diffusion (periplasm) | 2-Acyl-sn-glycero-3-phosphoglycerol (n-C12:0) [periplasm] -> 2-Acyl-sn-glycero-3-phosphoglycerol (n-C12:0) [cytosol] | several | - | WP_013292597.1 | -
2-Acyl-sn-glycero-3-phosphoglycerol (n-C14:0) transporter via facilitated diffusion (periplasm) | 2-Acyl-sn-glycero-3-phosphoglycerol (n-C14:0) [periplasm] -> 2-Acyl-sn-glycero-3-phosphoglycerol (n-C14:0) [cytosol] | several | - | WP_013292597.1 | -
2-Acyl-sn-glycero-3-phosphoglycerol (n-C14:1) transporter via facilitated diffusion (periplasm) | 2-Acyl-sn-glycero-3-phosphoglycerol (n-C14:1) [periplasm] -> 2-Acyl-sn-glycero-3-phosphoglycerol (n-C14:1) [cytosol] | several | - | WP_013292597.1 | -
2-Acyl-sn-glycero-3-phosphoglycerol (n-C16:0) transporter via facilitated diffusion (periplasm) | 2-Acyl-sn-glycero-3-phosphoglycerol (n-C16:0) [periplasm] -> 2-Acyl-sn-glycero-3-phosphoglycerol (n-C16:0) [cytosol] | several | - | WP_013292597.1 | -
2-Acyl-sn-glycero-3-phosphoglycerol (n-C16:1) transporter via facilitated diffusion (periplasm) | 2-Acyl-sn-glycero-3-phosphoglycerol (n-C16:1) [periplasm] -> 2-Acyl-sn-glycero-3-phosphoglycerol (n-C16:1) [cytosol] | several | - | WP_013292597.1 | -
2-Acyl-sn-glycero-3-phosphoglycerol (n-C18:0) transporter via facilitated diffusion (periplasm) | 2-Acyl-sn-glycero-3-phosphoglycerol (n-C18:0) [periplasm] -> 2-Acyl-sn-glycero-3-phosphoglycerol (n-C18:0) [cytosol] | several | - | WP_013292597.1 | -
2-Acyl-sn-glycero-3-phosphoglycerol (n-C18:1) transporter via facilitated diffusion (periplasm) | 2-Acyl-sn-glycero-3-phosphoglycerol (n-C18:1) [periplasm] -> 2-Acyl-sn-glycero-3-phosphoglycerol (n-C18:1) [cytosol] | several | - | WP_013292597.1 | -
H+/Isovalerate symport (periplasm) | H+ [periplasm] + 3-Methylbutanoic acid [periplasm] -> H+ [cytosol] + 3-Methylbutanoic acid [cytosol] | several | - | WP_083777153.1 | -
Na+/Isovalerate symport (periplasm) | Sodium [periplasm] + 3-Methylbutanoic acid [periplasm] -> Sodium [cytosol] + 3-Methylbutanoic acid [cytosol] | several | - | WP_083777153.1 | -
4 hydroxyphenylacetate transport in via proton symport periplasm | H+ [periplasm] + 4-Hydroxyphenylacetate [periplasm] -> H+ [cytosol] + 4-Hydroxyphenylacetate [cytosol] | several | - | WP_013294637.1 | -
Acetate reversible transport via proton symport (periplasm) | Acetate [periplasm] + H+ [periplasm] <-> Acetate [cytosol] + H+ [cytosol] | several | - | WP_083777153.1 | -
Na+/Acetate symport (periplasm) | Acetate [periplasm] + Sodium [periplasm] <-> Acetate [cytosol] + Sodium [cytosol] | several | - | WP_083777153.1 | -
Arginine/agmatine antiport (periplasm) | Agmatine [cytosol] + L-Arginine [periplasm] <-> L-Arginine [cytosol] + Agmatine [periplasm] | several | - | - | -
Butyrate transport via proton symport, reversible (periplasm) | Butyrate (n-C4:0) [periplasm] + H+ [periplasm] <-> Butyrate (n-C4:0) [cytosol] + H+ [cytosol] | several | - | WP_083777153.1 | -
Butyrate transport via sodium symport (periplasm) | Butyrate (n-C4:0) [periplasm] + Sodium [periplasm] -> Butyrate (n-C4:0) [cytosol] + Sodium [cytosol] | several | - | WP_083777153.1 | -
Calcium transport via ABC system (periplasm) | ATP [cytosol] + H2O [cytosol] + Calcium [periplasm] -> ADP [cytosol] + Calcium [cytosol] + H+ [cytosol] + Phosphate [cytosol] | several | 3.6.3.8 | WP_013292774.1 | -
CO2 transporter via diffusion (periplasm) | CO2 [periplasm] <-> CO2 [cytosol] | several | - | none (spontaneous) | -
Coprogen transport via ABC system (periplasm) | ATP [cytosol] + H2O [cytosol] + Coprogen [periplasm] -> ADP [cytosol] + Coprogen [cytosol] + H+ [cytosol] + Phosphate [cytosol] | several | - | - | -
L-carnitine outward transport (H+ antiport) | L-Carnitine [periplasm] + H+ [periplasm] <-> L-Carnitine [cytosol] + H+ [cytosol] | several | - | WP_013292353.1 or WP_013293121.1 | -
Chromate transport via ABC system (periplasm) | ATP [cytosol] + H2O [cytosol] + Chromate [periplasm] -> ADP [cytosol] + H+ [cytosol] + Phosphate [cytosol] + Chromate [cytosol] | several | - | WP_013293860.1 and WP_013293861.1 and WP_013293862.1 and WP_083777187.1 | -
Crotonobetaine transport via ABC system (periplasm) | ATP [cytosol] + H2O [cytosol] + Crotonobetaine [periplasm] -> ADP [cytosol] + Crotonobetaine [cytosol] + H+ [cytosol] + Phosphate [cytosol] | several | - | - | -
Cronobetaine outward transport (H+ antiport) | Crotonobetaine [periplasm] + H+ [periplasm] <-> Crotonobetaine [cytosol] + H+ [cytosol] | several | - | WP_013292353.1 or WP_013293121.1 | -
D-alanine transport in via proton symport (periplasm) | D-Alanine [periplasm] + H+ [periplasm] -> D-Alanine [cytosol] + H+ [cytosol] | several | - | - | -
Iron (III) transport via ABC system (GTP) (periplasm) | GTP [cytosol] + H2O [cytosol] + Fe3+ [periplasm] -> Fe3+ [cytosol] + GDP [cytosol] + H+ [cytosol] + Phosphate [cytosol] | several | - | WP_013293160.1 | -
Enterochelin transport (secretion) | Enterochelin [cytosol] + H+ [periplasm] -> H+ [cytosol] + Enterochelin [periplasm] | several | - | - | -
Glycerol-3-phosphate : phosphate antiporter (periplasm) | Phosphate [cytosol] + Glycerol 3-phosphate [periplasm] -> Glycerol 3-phosphate [cytosol] + Phosphate [periplasm] | several | - | - | -
Glycerol transport via channel (periplasm) | Glycerol [cytosol] <-> Glycerol [periplasm] | several | - | none (spontaneous) | -
H2O transport via diffusion (periplasm) | H2O [periplasm] <-> H2O [cytosol] | several | - | none (spontaneous) | -
KDO(2)-lipid IV A transport via ABC system (periplasm) | ATP [cytosol] + H2O [cytosol] + KDO(2)-lipid IV(A) [cytosol] -> ADP [cytosol] + H+ [cytosol] + Phosphate [cytosol] + KDO(2)-lipid IV(A) [periplasm] | several | - | WP_013292303.1 or WP_013293563.1 | -
L-alanyl-L-glutamate transport in via proton symport (periplasm) | L-alanine-L-glutamate [periplasm] + H+ [periplasm] -> L-alanine-L-glutamate [cytosol] + H+ [cytosol] | several | - | - | -
Methanol reversible transport via diffusion (periplasm) | Methanol [periplasm] <-> Methanol [cytosol] | several | - | none (spontaneous) | -
Oxalate:Formate antiporter (periplasm) | Formate [cytosol] + Oxalate [periplasm] <-> Oxalate [cytosol] + Formate [periplasm] | several | - | - | -
Phosphatidate transport via ABC system (n-C12:0, periplasm) | ATP [cytosol] + H2O [cytosol] + 1,2-didodecanoyl-sn-glycerol 3-phosphate [cytosol] -> ADP [cytosol] + H+ [cytosol] + Phosphate [cytosol] + 1,2-didodecanoyl-sn-glycerol 3-phosphate [periplasm] | several | - | WP_013292303.1 or WP_013293563.1 | -
Phosphatidate transport via ABC system (n-C14:0, periplasm) | ATP [cytosol] + H2O [cytosol] + 1,2-ditetradecanoyl-sn-glycerol 3-phosphate [cytosol] -> ADP [cytosol] + H+ [cytosol] + Phosphate [cytosol] + 1,2-ditetradecanoyl-sn-glycerol 3-phosphate [periplasm] | several | - | WP_013292303.1 or WP_013293563.1 | -
Phosphatidate transport via ABC system (n-C14:1, periplasm) | ATP [cytosol] + H2O [cytosol] + 1,2-ditetradec-7-enoyl-sn-glycerol 3-phosphate [cytosol] -> ADP [cytosol] + H+ [cytosol] + Phosphate [cytosol] + 1,2-ditetradec-7-enoyl-sn-glycerol 3-phosphate [periplasm] | several | - | WP_013292303.1 or WP_013293563.1 | -
Phosphatidate transport via ABC system (n-C16:0, periplasm) | ATP [cytosol] + H2O [cytosol] + 1,2-dihexadecanoyl-sn-glycerol 3-phosphate [cytosol] -> ADP [cytosol] + H+ [cytosol] + Phosphate [cytosol] + 1,2-dihexadecanoyl-sn-glycerol 3-phosphate [periplasm] | several | - | WP_013292303.1 or WP_013293563.1 | -
Phosphatidate transport via ABC system (n-C16:1, periplasm) | ATP [cytosol] + H2O [cytosol] + 1,2-dihexadec-9-enoyl-sn-glycerol 3-phosphate [cytosol] -> ADP [cytosol] + H+ [cytosol] + Phosphate [cytosol] + 1,2-dihexadec-9-enoyl-sn-glycerol 3-phosphate [periplasm] | several | - | WP_013292303.1 or WP_013293563.1 | -
Phosphatidate transport via ABC system (n-C18:0, periplasm) | ATP [cytosol] + H2O [cytosol] + 1,2-dioctadecanoyl-sn-glycerol 3-phosphate [cytosol] -> ADP [cytosol] + H+ [cytosol] + Phosphate [cytosol] + 1,2-dioctadecanoyl-sn-glycerol 3-phosphate [periplasm] | several | - | WP_013292303.1 or WP_013293563.1 | -
Phosphatidate transport via ABC system (n-C18:1, periplasm) | ATP [cytosol] + H2O [cytosol] + 1,2-dioctadec-11-enoyl-sn-glycerol 3-phosphate [cytosol] -> ADP [cytosol] + H+ [cytosol] + Phosphate [cytosol] + 1,2-dioctadec-11-enoyl-sn-glycerol 3-phosphate [periplasm] | several | - | WP_013292303.1 or WP_013293563.1 | -
Phosphatidylethanolamine transport via ABC system (n-C12:0, periplasm) | ATP [cytosol] + H2O [cytosol] + Phosphatidylethanolamine (didodecanoyl, n-C12:0) [cytosol] -> ADP [cytosol] + H+ [cytosol] + Phosphate [cytosol] + Phosphatidylethanolamine (didodecanoyl, n-C12:0) [periplasm] | several | - | WP_013292303.1 or WP_013293563.1 | -
Phosphatidylethanolamine transport via ABC system (n-C14:0, periplasm) | ATP [cytosol] + H2O [cytosol] + Phosphatidylethanolamine (ditetradecanoyl, n-C14:0) [cytosol] -> ADP [cytosol] + H+ [cytosol] + Phosphate [cytosol] + Phosphatidylethanolamine (ditetradecanoyl, n-C14:0) [periplasm] | several | - | WP_013292303.1 or WP_013293563.1 | -
Phosphatidylethanolamine transport via ABC system (n-C14:1, periplasm) | ATP [cytosol] + H2O [cytosol] + Phosphatidylethanolamine (ditetradec-7-enoyl, n-C14:1) [cytosol] -> ADP [cytosol] + H+ [cytosol] + Phosphate [cytosol] + Phosphatidylethanolamine (ditetradec-7-enoyl, n-C14:1) [periplasm] | several | - | WP_013292303.1 or WP_013293563.1 | -
Phosphatidylethanolamine transport via ABC system (n-C16:0, periplasm) | ATP [cytosol] + H2O [cytosol] + Phosphatidylethanolamine (dihexadecanoyl, n-C16:0) [cytosol] -> ADP [cytosol] + H+ [cytosol] + Phosphate [cytosol] + Phosphatidylethanolamine (dihexadecanoyl, n-C16:0) [periplasm] | several | - | WP_013292303.1 or WP_013293563.1 | -
Phosphatidylethanolamine transport via ABC system (n-C16:1, periplasm) | ATP [cytosol] + H2O [cytosol] + Phosphatidylethanolamine (dihexadec-9enoyl, n-C16:1) [cytosol] -> ADP [cytosol] + H+ [cytosol] + Phosphate [cytosol] + Phosphatidylethanolamine (dihexadec-9enoyl, n-C16:1) [periplasm] | several | - | WP_013292303.1 or WP_013293563.1 | -
Phosphatidylethanolamine transport via ABC system (n-C18:0, periplasm) | ATP [cytosol] + H2O [cytosol] + Phosphatidylethanolamine (dioctadecanoyl, n-C18:0) [cytosol] -> ADP [cytosol] + H+ [cytosol] + Phosphate [cytosol] + Phosphatidylethanolamine (dioctadecanoyl, n-C18:0) [periplasm] | several | - | WP_013292303.1 or WP_013293563.1 | -
Phosphatidylethanolamine transport via ABC system (n-C18:1, periplasm) | ATP [cytosol] + H2O [cytosol] + Phosphatidylethanolamine (dioctadec-11-enoyl, n-C18:1) [cytosol] -> ADP [cytosol] + H+ [cytosol] + Phosphate [cytosol] + Phosphatidylethanolamine (dioctadec-11-enoyl, n-C18:1) [periplasm] | several | - | WP_013292303.1 or WP_013293563.1 | -
Phosphatidylglycerol transport via ABC system (n-C12:0, periplasm) | ATP [cytosol] + H2O [cytosol] + Phosphatidylglycerol (didodecanoyl, n-C12:0) [cytosol] -> ADP [cytosol] + H+ [cytosol] + Phosphate [cytosol] + Phosphatidylglycerol (didodecanoyl, n-C12:0) [periplasm] | several | - | WP_013292303.1 or WP_013293563.1 | -
Phosphatidylglycerol transport via ABC system (n-C14:0, periplasm) | ATP [cytosol] + H2O [cytosol] + Phosphatidylglycerol (ditetradecanoyl, n-C14:0) [cytosol] -> ADP [cytosol] + H+ [cytosol] + Phosphate [cytosol] + Phosphatidylglycerol (ditetradecanoyl, n-C14:0) [periplasm] | several | - | WP_013292303.1 or WP_013293563.1 | -
Phosphatidylglycerol transport via ABC system (n-C14:1, periplasm) | ATP [cytosol] + H2O [cytosol] + Phosphatidylglycerol (ditetradec-7-enoyl, n-C14:1) [cytosol] -> ADP [cytosol] + H+ [cytosol] + Phosphate [cytosol] + Phosphatidylglycerol (ditetradec-7-enoyl, n-C14:1) [periplasm] | several | - | WP_013292303.1 or WP_013293563.1 | -
Phosphatidylglycerol transport via ABC system (n-C16:0, periplasm) | ATP [cytosol] + H2O [cytosol] + Phosphatidylglycerol (dihexadecanoyl, n-C16:0) [cytosol] -> ADP [cytosol] + H+ [cytosol] + Phosphate [cytosol] + Phosphatidylglycerol (dihexadecanoyl, n-C16:0) [periplasm] | several | - | WP_013292303.1 or WP_013293563.1 | -
Phosphatidylglycerol transport via ABC system (n-C16:1, periplasm) | ATP [cytosol] + H2O [cytosol] + Phosphatidylglycerol (dihexadec-9-enoyl, n-C16:1) [cytosol] -> ADP [cytosol] + H+ [cytosol] + Phosphate [cytosol] + Phosphatidylglycerol (dihexadec-9-enoyl, n-C16:1) [periplasm] | several | - | WP_013292303.1 or WP_013293563.1 | -
Phosphatidylglycerol transport via ABC system (n-C18:0, periplasm) | ATP [cytosol] + H2O [cytosol] + Phosphatidylglycerol (dioctadecanoyl, n-C18:0) [cytosol] -> ADP [cytosol] + H+ [cytosol] + Phosphate [cytosol] + Phosphatidylglycerol (dioctadecanoyl, n-C18:0) [periplasm] | several | - | WP_013292303.1 or WP_013293563.1 | -
Phosphatidylglycerol transport via ABC system (n-C18:1, periplasm) | ATP [cytosol] + H2O [cytosol] + Phosphatidylglycerol (dioctadec-11-enoyl, n-C18:1) [cytosol] -> ADP [cytosol] + H+ [cytosol] + Phosphate [cytosol] + Phosphatidylglycerol (dioctadec-11-enoyl, n-C18:1) [periplasm] | several | - | WP_013292303.1 or WP_013293563.1 | -
Phosphatidylglycerophosphate transport via ABC system (n-C12:0, periplasm) | ATP [cytosol] + H2O [cytosol] + Phosphatidylglycerophosphate (didodecanoyl, n-C12:0) [cytosol] -> ADP [cytosol] + H+ [cytosol] + Phosphate [cytosol] + Phosphatidylglycerophosphate (didodecanoyl, n-C12:0) [periplasm] | several | - | WP_013292303.1 or WP_013293563.1 | -
Phosphatidylglycerophosphate transport via ABC system (n-C14:0, periplasm) | ATP [cytosol] + H2O [cytosol] + Phosphatidylglycerophosphate (ditetradecanoyl, n-C14:0) [cytosol] -> ADP [cytosol] + H+ [cytosol] + Phosphate [cytosol] + Phosphatidylglycerophosphate (ditetradecanoyl, n-C14:0) [periplasm] | several | - | WP_013292303.1 or WP_013293563.1 | -
Phosphatidylglycerophosphate transport via ABC system (n-C14:1, periplasm) | ATP [cytosol] + H2O [cytosol] + Phosphatidylglycerophosphate (ditetradec-7-enoyl, n-C14:1) [cytosol] -> ADP [cytosol] + H+ [cytosol] + Phosphate [cytosol] + Phosphatidylglycerophosphate (ditetradec-7-enoyl, n-C14:1) [periplasm] | several | - | WP_013292303.1 or WP_013293563.1 | -
Phosphatidylglycerophosphate transport via ABC system (n-C16:0, periplasm) | ATP [cytosol] + H2O [cytosol] + Phosphatidylglycerophosphate (dihexadecanoyl, n-C16:0) [cytosol] -> ADP [cytosol] + H+ [cytosol] + Phosphate [cytosol] + Phosphatidylglycerophosphate (dihexadecanoyl, n-C16:0) [periplasm] | several | - | WP_013292303.1 or WP_013293563.1 | -
Phosphatidylglycerophosphate transport via ABC system (n-C16:1, periplasm) | ATP [cytosol] + H2O [cytosol] + Phosphatidylglycerophosphate (dihexadec-9-enoyl, n-C16:1) [cytosol] -> ADP [cytosol] + H+ [cytosol] + Phosphate [cytosol] + Phosphatidylglycerophosphate (dihexadec-9-enoyl, n-C16:1) [periplasm] | several | - | WP_013292303.1 or WP_013293563.1 | -
Phosphatidylglycerophosphate transport via ABC system (n-C18:0, periplasm) | ATP [cytosol] + H2O [cytosol] + Phosphatidylglycerophosphate (dioctadecanoyl, n-C18:0) [cytosol] -> ADP [cytosol] + H+ [cytosol] + Phosphate [cytosol] + Phosphatidylglycerophosphate (dioctadecanoyl, n-C18:0) [periplasm] | several | - | WP_013292303.1 or WP_013293563.1 | -
Phosphatidylglycerophosphate transport via ABC system (n-C18:1, periplasm) | ATP [cytosol] + H2O [cytosol] + Phosphatidylglycerophosphate (dioctadec-11-enoyl, n-C18:1) [cytosol] -> ADP [cytosol] + H+ [cytosol] + Phosphate [cytosol] + Phosphatidylglycerophosphate (dioctadec-11-enoyl, n-C18:1) [periplasm] | several | - | WP_013292303.1 or WP_013293563.1 | -
Protoheme transport via ABC system (periplasm) | ATP [cytosol] + H2O [cytosol] + Protoheme [cytosol] -> ADP [cytosol] + H+ [cytosol] + Phosphate [cytosol] + Protoheme [periplasm] | several | 3.6.3.41 | (WP_013293720.1 and WP_013293721.1 and WP_013293722.1) or (WP_013294218.1 and WP_013294220.1 and WP_041938074.1) | -
Inorganic diphosphatase (one proton translocation) (periplasm) | H2O [cytosol] + Diphosphate [cytosol] -> 2 Phosphate [cytosol] + H+ [periplasm] | several | 3.6.1.1 | WP_013292637.1 | -
H+/Propionate symporter (periplasm) | H+ [periplasm] + Propionate (n-C3:0) [periplasm] -> H+ [cytosol] + Propionate (n-C3:0) [cytosol] | several | - | WP_083777153.1 | -
Na+/Propionate symporter (periplasm) | Sodium [periplasm] + Propionate (n-C3:0) [periplasm] -> Sodium [cytosol] + Propionate (n-C3:0) [cytosol] | several | - | WP_083777153.1 | -
L-Prolinylglycine (Pro-Gly) transport via ABC system (periplasm) | ATP [cytosol] + H2O [cytosol] + L-Prolinylglycine [periplasm] -> ADP [cytosol] + H+ [cytosol] + Phosphate [cytosol] + L-Prolinylglycine [cytosol] | several | - | - | -
L-proline reversible transport via proton symport (periplasm) | H+ [periplasm] + L-Proline [periplasm] <-> H+ [cytosol] + L-Proline [cytosol] | several | - | WP_013292353.1 or WP_013293121.1 | -
Putrescine transport via ABC system (periplasm) | ATP [cytosol] + H2O [cytosol] + Putrescine [periplasm] -> ADP [cytosol] + H+ [cytosol] + Phosphate [cytosol] + Putrescine [cytosol] | several | 3.6.3.31 | WP_013294635.1 | -
Pyruvate reversible transport via proton symport (periplasm) | H+ [periplasm] + Pyruvate [periplasm] <-> H+ [cytosol] + Pyruvate [cytosol] | several | - | WP_083777153.1 | -
Pyruvate transport via sodium symport | Sodium [periplasm] + Pyruvate [periplasm] -> Sodium [cytosol] + Pyruvate [cytosol] | several | - | WP_083777153.1 | -
Shikimate transport in via proton symport (periplasm) | H+ [periplasm] + Shikimate [periplasm] -> H+ [cytosol] + Shikimate [cytosol] | several | - | WP_013293121.1 or WP_013293282.1 | -
Sulfite transport via ABC system (periplasm) | ATP [cytosol] + H2O [cytosol] + Sulfite [periplasm] -> ADP [cytosol] + H+ [cytosol] + Phosphate [cytosol] + Sulfite [cytosol] | several | - | WP_013293860.1 and WP_013293861.1 and WP_013293862.1 and WP_083777187.1 | -
Cadmium (Cd+2) transport out via proton antiport (periplasm) | Cadmium [cytosol] + H+ [periplasm] + Potassium [periplasm] -> H+ [cytosol] + Potassium [cytosol] + Cadmium [periplasm] | several | - | (WP_013292038.1 and WP_013292682.1 and WP_013292683.1 and WP_013292684.1) or (WP_013292038.1 and WP_013292899.1 and WP_013293644.1 and WP_013294114.1) | -
Ammonium transport out via K+ antiport (periplasm) | Potassium [cytosol] + Ammonium [periplasm] -> Ammonium [cytosol] + Potassium [periplasm] | several | - | WP_013294058.1 | -
Cobalt transport out via proton antiporter (periplasm) | Co2+ [cytosol] + H+ [periplasm] + Potassium [periplasm] -> H+ [cytosol] + Potassium [cytosol] + Co2+ [periplasm] | several | - | (WP_013292038.1 and WP_013292682.1 and WP_013292683.1 and WP_013292684.1) or (WP_013292038.1 and WP_013292899.1 and WP_013293644.1 and WP_013294114.1) | -
Iron(II) transport out via antiport (periplasm) | Fe2+ [cytosol] + H+ [periplasm] + Potassium [periplasm] -> H+ [cytosol] + Potassium [cytosol] + Fe2+ [periplasm] | several | - | (WP_013292038.1 and WP_013292682.1 and WP_013292683.1 and WP_013292684.1) or (WP_013292038.1 and WP_013292899.1 and WP_013293644.1 and WP_013294114.1) | -
Iron (II) transport via ABC system (GTP) (periplasm) | GTP [cytosol] + H2O [cytosol] + Fe2+ [periplasm] -> Fe2+ [cytosol] + GDP [cytosol] + H+ [cytosol] + Phosphate [cytosol] | several | - | WP_013293160.1 | -
Nickel transport out via antiport (periplasm) | Nickel [cytosol] + H+ [periplasm] + Potassium [periplasm] -> H+ [cytosol] + Potassium [cytosol] + Nickel [periplasm] | several | - | (WP_013292038.1 and WP_013292682.1 and WP_013292683.1 and WP_013292684.1) or (WP_013292038.1 and WP_013292899.1 and WP_013293644.1 and WP_013294114.1) | -
Zinc transport out via antiport (periplasm) | Zinc [cytosol] + H+ [periplasm] + Potassium [periplasm] -> H+ [cytosol] + Potassium [cytosol] + Zinc [periplasm] | several | - | (WP_013292038.1 and WP_013292682.1 and WP_013292683.1 and WP_013292684.1) or (WP_013292038.1 and WP_013292899.1 and WP_013293644.1 and WP_013294114.1) | -
D-carnitine outward transport (H+ antiport) | D-Carnitine [periplasm] + H+ [periplasm] <-> D-Carnitine [cytosol] + H+ [cytosol] | several | - | WP_013292353.1 or WP_013293121.1 | -
L-carnitine/D-carnitine antiporter (periplasm) | D-Carnitine [cytosol] + L-Carnitine [periplasm] -> L-Carnitine [cytosol] + D-Carnitine [periplasm] | several | - | - | -
L-cysteine uptake via ABC system (periplasm) | ATP [cytosol] + H2O [cytosol] + L-Cysteine [periplasm] -> ADP [cytosol] + L-Cysteine [cytosol] + H+ [cytosol] + Phosphate [cytosol] | several | 3.6.3.21 | - | -
L-cysteine export via facilitated transport | L-Cysteine [cytosol] -> L-Cysteine [periplasm] | several | - | WP_013292906.1 or WP_013294110.1 | -
Indole transport via proton symport, irreversible (periplasm) | H+ [cytosol] + Indole [cytosol] -> H+ [periplasm] + Indole [periplasm] | several | - | WP_013294782.1 or (WP_013294781.1 and WP_013294782.1) or (WP_013294403.1 and WP_013294781.1 and WP_013294782.1) | -
Indole transport via proton symport, reversible (periplasm) | H+ [periplasm] + Indole [periplasm] <-> H+ [cytosol] + Indole [cytosol] | several | - | - | -